Organism: Hyphomicrobium nitrativorans NL23. Proteins placed by automatic annotation (unreviewed entries).

Sub-pathway: (S)-dihydroorotate from bicarbonate
Step 1 of 3: carbamoyl-phosphate synthase (glutamine-hydrolyzing) (EC 6.3.5.5); glutaminase (EC 3.5.1.2). Genes: carA (W911_10575, V5SFJ6)
  hydrogencarbonate + L-glutamine + 2 ATP + H2O = carbamoyl phosphate + L-glutamate + 2 ADP + phosphate + 2 H(+) [RHEA:18633]
  L-glutamine + H2O = L-glutamate + NH4(+) [RHEA:15889]
Step 1 of 3: carbamoyl-phosphate synthase (glutamine-hydrolyzing) (EC 6.3.5.5); carbamoyl-phosphate synthase (ammonia) (EC 6.3.4.16). Genes: carB (W911_10590, V5SFC4)
  hydrogencarbonate + L-glutamine + 2 ATP + H2O = carbamoyl phosphate + L-glutamate + 2 ADP + phosphate + 2 H(+) [RHEA:18633]
  hydrogencarbonate + NH4(+) + 2 ATP = carbamoyl phosphate + 2 ADP + phosphate + 2 H(+) [RHEA:18029]

Sub-pathway: orotate from (S)-dihydroorotate (quinone route)
Step 1 of 1: dihydroorotate dehydrogenase (quinone) (EC 1.3.5.2). Genes: pyrD (W911_00150, V5S9M5)
  (S)-dihydroorotate + a quinone = orotate + a quinol [RHEA:30187]

Sub-pathway: UMP from orotate
Step 1 of 2: orotate phosphoribosyltransferase (EC 2.4.2.10). Genes: pyrE (W911_00810, V5S9Y8)
  orotidine 5'-phosphate + diphosphate = orotate + 5-phospho-alpha-D-ribose 1-diphosphate [RHEA:10380]
Step 2 of 2: orotidine-5'-phosphate decarboxylase (EC 4.1.1.23). Genes: pyrF (W911_03895, V5SCI8)
  orotidine 5'-phosphate + H(+) = UMP + CO2 [RHEA:11596]

Not placed at a step:
Other members. Genes: W911_07370 (V5SCM7)

Pathway: UMP biosynthesis via de novo pathway (pyrimidine metabolism) in Hyphomicrobium nitrativorans NL23.
